Pantothenate and CoA biosynthesis - Rathayibacter oskolensis
KEGG pathway roe00770
Organism: Rathayibacter oskolensis (Prokaryotes > Bacteria > Actinomycetota > Rathayibacter)
Projected from a reference pathway through KEGG orthologs, so not all of it need apply to this organism.
Class: Metabolism > Metabolism of cofactors and vitamins

Coenzyme A biosynthesis, pantothenate => CoA (module M00120, partly present)
Step 1: Pantothenate => D-4'-Phosphopantothenate. ATP + Pantothenate <=> ADP + D-4'-Phosphopantothenate (R03018, EC 2.7.1.33). Catalysed by type I pantothenate kinase: coaA (Q0F99_02650).
Step 2: D-4'-Phosphopantothenate => (R)-4'-Phosphopantothenoyl-L-cysteine. Reaction R04230 or R04231. No gene is listed for this step.
Step 3: (R)-4'-Phosphopantothenoyl-L-cysteine => Pantetheine 4'-phosphate. Reaction R03269. No gene is listed for this step.
Step 4: Pantetheine 4'-phosphate <=> Dephospho-CoA. ATP + Pantetheine 4'-phosphate <=> Diphosphate + Dephospho-CoA (R03035, EC 2.7.7.3). Catalysed by pantetheine-phosphate adenylyltransferase: coaD (Q0F99_20375).
Step 5: Dephospho-CoA => CoA. ATP + Dephospho-CoA <=> ADP + CoA (R00130, EC 2.7.1.24). Catalysed by dephospho-CoA kinase: coaE (Q0F99_17370).

Further reactions
* 2-Dehydropantoate <=> (R)-Pantoate. (R)-Pantoate + NADP+ <=> 2-Dehydropantoate + NADPH + H+ (R02472, EC 1.1.1.169). Catalysed by 2-dehydropantoate 2-reductase: Q0F99_20615.
* (R)-Pantoate + beta-Alanine => Pantothenate. ATP + (R)-Pantoate + beta-Alanine <=> AMP + Diphosphate + Pantothenate (R02473, EC 6.3.2.1). Catalysed by pantoate--beta-alanine ligase: panC (Q0F99_11240).
* CoA + Apo-[acyl-carrier protein] => Acyl-carrier protein + Adenosine 3',5'-bisphosphate. CoA + Apo-[acyl-carrier protein] <=> Adenosine 3',5'-bisphosphate + Acyl-carrier protein (R01625, EC 2.7.8.-). Catalysed by 4'-phosphopantetheinyl transferase: Q0F99_00550.
* Pyruvate => (S)-2-Acetolactate. (S)-2-Acetolactate + CO2 <=> 2 Pyruvate (R00226, EC 2.2.1.6). Catalysed by acetolactate synthase I/II/III large subunit: Q0F99_15040.
* 3-Ureidopropionate => beta-Alanine. 3-Ureidopropionate + H2O <=> beta-Alanine + CO2 + Ammonia (R00905, EC 3.5.1.6). Catalysed by beta-ureidopropionase: Q0F99_19770.
* Pantetheine => Pantetheine 4'-phosphate. ATP + Pantetheine <=> ADP + Pantetheine 4'-phosphate (R02971, EC 2.7.1.33). Catalysed by type I pantothenate kinase: coaA.
* N-((R)-Pantothenoyl)-L-cysteine => (R)-4'-Phosphopantothenoyl-L-cysteine. ATP + N-((R)-Pantothenoyl)-L-cysteine <=> ADP + (R)-4'-Phosphopantothenoyl-L-cysteine (R04391, EC 2.7.1.33). Catalysed by type I pantothenate kinase: coaA.
